A KEGG organism pathway
Organism: Mannheimia granulomatis (Prokaryotes > Bacteria > other Gammaproteobacteria > Mannheimia)
The steps and any description are KEGG's general ones. This genome's genes are matched to them by orthology.

Reaction sequence 1
1. D-Fructose 6-phosphate => D-Glucosamine 6-phosphate. L-Glutamine + D-Fructose 6-phosphate <=> L-Glutamate + D-Glucosamine 6-phosphate (R00768, EC 2.6.1.16). Catalysed by glutamine---fructose-6-phosphate transaminase (isomerizing): A4G16_10510.
2. D-Glucosamine 6-phosphate <=> alpha-D-Glucosamine 1-phosphate. alpha-D-Glucosamine 1-phosphate <=> D-Glucosamine 6-phosphate (R02060, EC 5.4.2.10). Catalysed by phosphoglucosamine mutase: A4G16_01585.
3. alpha-D-Glucosamine 1-phosphate => N-Acetyl-alpha-D-glucosamine 1-phosphate. Acetyl-CoA + alpha-D-Glucosamine 1-phosphate <=> CoA + N-Acetyl-alpha-D-glucosamine 1-phosphate (R05332, EC 2.3.1.157). Catalysed by bifunctional UDP-N-acetylglucosamine pyrophosphorylase / glucosamine-1-phosphate N-acetyltransferase: A4G16_03990.
4. N-Acetyl-alpha-D-glucosamine 1-phosphate => UDP-N-acetyl-alpha-D-glucosamine. UTP + N-Acetyl-alpha-D-glucosamine 1-phosphate <=> Diphosphate + UDP-N-acetyl-alpha-D-glucosamine (R00416, EC 2.7.7.23). Catalysed by bifunctional UDP-N-acetylglucosamine pyrophosphorylase / glucosamine-1-phosphate N-acetyltransferase: A4G16_03990.
5. UDP-N-acetyl-alpha-D-glucosamine => UDP-N-acetyl-3-(1-carboxyvinyl)-D-glucosamine. Phosphoenolpyruvate + UDP-N-acetyl-alpha-D-glucosamine <=> UDP-N-acetyl-3-(1-carboxyvinyl)-D-glucosamine + Orthophosphate (R00660, EC 2.5.1.7). Catalysed by UDP-N-acetylglucosamine 1-carboxyvinyltransferase: A4G16_00305.
6. UDP-N-acetyl-3-(1-carboxyvinyl)-D-glucosamine => UDP-N-acetylmuramate. UDP-N-acetylmuramate + NAD+ <=> UDP-N-acetyl-3-(1-carboxyvinyl)-D-glucosamine + NADH + H+ (R03191, EC 1.3.1.98). Catalysed by UDP-N-acetylmuramate dehydrogenase: A4G16_08015. Alternatively: UDP-N-acetylmuramate + NADP+ <=> UDP-N-acetyl-3-(1-carboxyvinyl)-D-glucosamine + NADPH + H+ (R03192, EC 1.3.1.98). Catalysed by UDP-N-acetylmuramate dehydrogenase: A4G16_08015.

Reaction sequence 2
1. alpha-D-Galactose => alpha-D-Galactose 1-phosphate. ATP + alpha-D-Galactose <=> ADP + alpha-D-Galactose 1-phosphate (R01092, EC 2.7.1.6). Catalysed by galactokinase: A4G16_01895.
2. alpha-D-Galactose 1-phosphate <=> UDP-alpha-D-galactose. UDP-glucose + alpha-D-Galactose 1-phosphate <=> D-Glucose 1-phosphate + UDP-alpha-D-galactose (R00955, EC 2.7.7.12). Catalysed by UDPglucose--hexose-1-phosphate uridylyltransferase: A4G16_01900.

Further reactions
1,6-Anhydro-N-acetyl-beta-muramate => N-Acetylmuramic acid 6-phosphate. ATP + 1,6-Anhydro-N-acetyl-beta-muramate + H2O <=> ADP + N-Acetylmuramic acid 6-phosphate (R12755, EC 2.7.1.170). Catalysed by anhydro-N-acetylmuramic acid kinase: A4G16_05320.
D-Glucose 1-phosphate <=> UDP-glucose. UTP + D-Glucose 1-phosphate <=> Diphosphate + UDP-glucose (R00289, EC 2.7.7.9). Catalysed by UTP--glucose-1-phosphate uridylyltransferase: A4G16_03715.
N-Acetyl-D-glucosamine => N-Acetyl-D-glucosamine 6-phosphate. ATP + N-Acetyl-D-glucosamine <=> ADP + N-Acetyl-D-glucosamine 6-phosphate (R01201, EC 2.7.1.59). Catalysed by N-acetylglucosamine kinase: A4G16_03010.
D-Mannose 6-phosphate <=> D-Mannose 1-phosphate (R01818, EC 5.4.2.8). Catalysed by phosphomannomutase: A4G16_09685.
UDP-glucose <=> UDP-alpha-D-galactose (R00291, EC 5.1.3.2). Catalysed by UDP-glucose 4-epimerase: A4G16_00810.
D-Glucosamine 6-phosphate => D-Fructose 6-phosphate. D-Glucosamine 6-phosphate + H2O <=> D-Fructose 6-phosphate + Ammonia (R00765, EC 3.5.99.6). Catalysed by glucosamine-6-phosphate deaminase: A4G16_01780.
N-Acetyl-D-mannosamine => N-Acetyl-D-mannosamine 6-phosphate. ATP + N-Acetyl-D-mannosamine <=> ADP + N-Acetyl-D-mannosamine 6-phosphate (R02705, EC 2.7.1.60). Catalysed by N-acylmannosamine kinase: A4G16_09745.
N-Acetyl-D-mannosamine 6-phosphate <=> N-Acetyl-D-glucosamine 6-phosphate. N-Acetyl-D-glucosamine 6-phosphate <=> N-Acetyl-D-mannosamine 6-phosphate (R02087, EC 5.1.3.9). Catalysed by N-acylglucosamine-6-phosphate 2-epimerase: A4G16_09750.
N-Acetyl-D-glucosamine 6-phosphate => D-Glucosamine 6-phosphate. N-Acetyl-D-glucosamine 6-phosphate + H2O <=> D-Glucosamine 6-phosphate + Acetate (R02059, EC 3.5.1.25). Catalysed by N-acetylglucosamine-6-phosphate deacetylase: A4G16_01785.
N-Acetyl-D-glucosamine => N-Acetyl-D-glucosamine 6-phosphate. Protein N(pi)-phospho-L-histidine + N-Acetyl-D-glucosamine <=> Protein histidine + N-Acetyl-D-glucosamine 6-phosphate (R05199, EC 2.7.1.193). Catalysed by sugar PTS system EIIA component: A4G16_08390.
Chitobiose => N-Acetyl-D-glucosamine. Chitobiose + H2O <=> 2 N-Acetyl-D-glucosamine (R00022, EC 3.2.1.52). Catalysed by beta-N-acetylhexosaminidase: A4G16_06070, A4G16_07880.
N-Acetylmuramic acid 6-phosphate <=> N-Acetyl-D-glucosamine 6-phosphate. (R)-Lactate + N-Acetyl-D-glucosamine 6-phosphate <=> N-Acetylmuramic acid 6-phosphate + H2O (R08555, EC 4.2.1.126). Catalysed by N-acetylmuramic acid 6-phosphate etherase: A4G16_05315.
N-Acetylmuramate => N-Acetylmuramic acid 6-phosphate. N-Acetylmuramate + Protein N(pi)-phospho-L-histidine <=> N-Acetylmuramic acid 6-phosphate + Protein histidine (R08559, EC 2.7.1.192). Catalysed by sugar PTS system EIIA component: A4G16_08390.
alpha-D-Glucose 6-phosphate <=> beta-D-Fructose 6-phosphate (R02740, EC 5.3.1.9). Catalysed by glucose-6-phosphate isomerase: A4G16_06485.
alpha-D-Glucose 6-phosphate <=> D-Fructose 6-phosphate (R13199, EC 5.3.1.9). Catalysed by glucose-6-phosphate isomerase: A4G16_06485.
D-Glucose 1-phosphate <=> ADP-glucose. ATP + D-Glucose 1-phosphate <=> Diphosphate + ADP-glucose (R00948, EC 2.7.7.27). Catalysed by glucose-1-phosphate adenylyltransferase: A4G16_02900.
D-Mannose => D-Mannose 6-phosphate. Protein N(pi)-phospho-L-histidine + D-Mannose <=> Protein histidine + D-Mannose 6-phosphate (R02630, EC 2.7.1.191). Catalysed by mannose PTS system EIIA component: A4G16_01425; mannose PTS system EIIAB component: A4G16_07545; mannose PTS system EIIC component: A4G16_01405, A4G16_07550; mannose PTS system EIID component: A4G16_01410, A4G16_07555.
D-Fructose => D-Fructose 6-phosphate. ATP + D-Fructose <=> ADP + D-Fructose 6-phosphate (R00760, EC 2.7.1.4). Catalysed by fructokinase: A4G16_08380.
D-Glucose => alpha-D-Glucose 6-phosphate. Protein N(pi)-phospho-L-histidine + D-Glucose <=> Protein histidine + alpha-D-Glucose 6-phosphate (R02738, EC 2.7.1.199). Catalysed by sugar PTS system EIIA component: A4G16_08390; glucose PTS system EIICB or EIICBA component: A4G16_02020.

Compounds on the reference map, across all species
UDP-glucose; D-Glucose; UDP-N-acetyl-alpha-D-glucosamine; UDP-alpha-D-galactose; D-Fructose 6-phosphate; D-Fructose; GDP-mannose; D-Glucose 1-phosphate; N-Acetyl-D-glucosamine; D-Mannose; UDP-glucuronate; D-Xylose; UDP-D-xylose; D-Glucuronate; UDP-N-acetyl-D-galactosamine; D-Arabinose; L-Arabinose; alpha-D-Glucose; D-Mannose 6-phosphate; GDP-L-fucose; D-Glucosamine; D-Galacturonate; D-Glucosamine 6-phosphate; N-Acetyl-D-glucosamine 6-phosphate; GDP-glucose; alpha-D-Galactose 1-phosphate; Chitin; ADP-glucose; CDP-glucose; UDP-D-galacturonate; D-Mannose 1-phosphate; N-Acetyl-D-mannosamine; alpha-D-Glucose 6-phosphate; Pectin; Chitosan; dTDP-glucose; UDP-L-arabinose; GDP-D-mannuronate; alpha-D-Galactose; L-Fucose; UDP-N-acetylmuramate; N-Acetyl-D-galactosamine; UDP-N-acetyl-D-mannosamine; UDP-apiose; Chitobiose; D-Galactosamine; GDP-L-galactose; 1,4-beta-D-Xylan; Arabinan; N-Acetylmuramate; L-Fucose 1-phosphate; UDP-alpha-D-galactofuranose; alpha-D-Xylose 1-phosphate; beta-L-Arabinose 1-phosphate; 1-Phospho-alpha-D-galacturonate; N-Acetyl-D-mannosamine 6-phosphate; N-Acetyl-alpha-D-glucosamine 1-phosphate; UDP-N-acetyl-3-(1-carboxyvinyl)-D-glucosamine; D-Glucuronate 1-phosphate; D-Glucosaminide; alpha-D-Glucosamine 1-phosphate; N-Acetyl-D-galactosamine 6-phosphate; D-Galactosamine 6-phosphate; UDP-6-sulfoquinovose; GDP-L-gulose; alpha-D-Arabinopyranose 1-phosphate; N-Acetylmuramic acid 6-phosphate; GDP-D-arabinopyranose; N-Acetyl-alpha-D-galactosamine 1-phosphate; UDP-L-arabinofuranose; 1,6-Anhydro-N-acetyl-beta-muramate; N-Acetylmuramic acid alpha-1-phosphate; alpha-D-Galactosamine 1-phosphate

The pathway described above: Amino sugar and nucleotide sugar metabolism - Mannheimia granulomatis
KEGG pathway mgra00520
Class: Metabolism > Glycan biosynthesis and metabolism

Modules complete in this genome
UDP-Gal biosynthesis, Gal => UDP-Gal (M00554)
UDP-GlcNAc biosynthesis, prokaryotes, Fru-6P => UDP-GlcNAc (M00909)
UDP-MurNAc biosynthesis, Fru-6P => UDP-MurNAc (M00995)

Related pathways
Glycolysis / Gluconeogenesis; Pentose and glucuronate interconversions; Fructose and mannose metabolism; Galactose metabolism; Ascorbate and aldarate metabolism; Starch and sucrose metabolism; Streptomycin biosynthesis; Lipopolysaccharide biosynthesis; Biosynthesis of various nucleotide sugars; Peptidoglycan biosynthesis
